Alanine and Aspartate Metabolism in Mycobacterium noviomagense DSM 45145
Subsystem of EMBL GEMs Mycobacterium noviomagense DSM 45145, a genome-scale metabolic model of Mycobacterium noviomagense DSM 45145. It holds 6 reactions and 8 genes.
The model file names no subsystems; reactions are grouped by the subsystem or pathway that their identifiers have in BiGG, VMH, KEGG or MetaCyc, so a group may be only a fragment of its pathway.

1. Alanine racemase (ALAR), EC 5.1.1.1
   L-Alanine ⇌ D-Alanine  (cytosol)
   Genes: WP_083087871.1

2. L-alanine transaminase (ALATA_L), EC 2.6.1.2
   2-Oxoglutarate + L-Alanine ⇌ L-Glutamate + Pyruvate  (cytosol)
   Genes: WP_083084827.1

3. Aspartate transaminase (ASPTA), EC 2.6.1.1
   2-Oxoglutarate + L-Aspartate ⇌ L-Glutamate + Oxaloacetate  (cytosol)
   Genes: WP_083084827.1 or WP_083085513.1 or WP_083088643.1

4. L-asparaginase (ASNN), EC 3.5.1.38
   L-Asparagine + H2O → L-Aspartate + Ammonium  (cytosol)
   Genes: WP_083087585.1

5. Asparagine synthase (glutamine-hydrolysing) (ASNS1), EC 6.3.5.4
   L-Aspartate + ATP + L-Glutamine + H2O → AMP + L-Asparagine + L-Glutamate + H+ + Diphosphate  (cytosol)
   Genes: WP_083088761.1 or WP_083090110.1

6. L-aspartate oxidase (ASPO1), EC 1.4.3.2
   L-Aspartate + H2O + O2 → Hydrogen peroxide + Ammonium + Oxaloacetate  (cytosol)
   Genes: WP_083087553.1

Genes: WP_083087871.1, WP_083084827.1, WP_083087585.1, WP_083088761.1, WP_083090110.1, WP_083087553.1, WP_083085513.1, WP_083088643.1